One subsystem of AGORA2 Escherichia coli ERR2221250, a genome-scale metabolic model of Escherichia coli ERR2221250, version 2.01: 12 reactions and 10 genes.

reaction | equation | compartment | EC | gene rule | PMID
Cytosine Deaminase | cytosine + H2O + H+ -> Ammonium + uracil | cytosol | 3.5.4.1 | ERR2221250.contigs.RAST.CDS.3365 | -
Pyrimidine-Nucleoside Phosphorylase (Uracil) | phosphate + Uridine <-> alpha-D-Ribose 1-phosphate + uracil | cytosol | 2.4.2.2, 2.4.2.3 | ERR2221250.contigs.RAST.CDS.964 | -
DUTP Diphosphatase | dUTP + H2O -> dUMP + H+ + Diphosphate | cytosol | 3.6.1.-, 3.6.1.23, 3.6.1.9 | ERR2221250.contigs.RAST.CDS.2030 | -
5-Nucleotidase (dUMP) | dUMP + H2O -> Deoxyuridine + phosphate | cytosol | 3.1.3.5, 3.1.3.89 | (ERR2221250.contigs.RAST.CDS.903 or ERR2221250.contigs.RAST.CDS.1247 or ERR2221250.contigs.RAST.CDS.1246 or ERR2221250.contigs.RAST.CDS.1249) or ERR2221250.contigs.RAST.CDS.1784 | -
5-Methylcytosine aminohydrolase | 5-Methylcytosine + H2O + H+ -> Ammonium + Thymine | cytosol | 3.5.4.1 | ERR2221250.contigs.RAST.CDS.3365 | -
Thymidine Phosphorylase | phosphate + Thymidine <-> 2-Deoxy-D-ribose 1-phosphate + Thymine | cytosol | 2.4.2.2, 2.4.2.4 | ERR2221250.contigs.RAST.CDS.2473 | -
5-Nucleotidase (UMP) | H2O + UMP -> phosphate + Uridine | cytosol | 3.1.3.5 | ERR2221250.contigs.RAST.CDS.1249 or ERR2221250.contigs.RAST.CDS.1246 or ERR2221250.contigs.RAST.CDS.903 or ERR2221250.contigs.RAST.CDS.1247 | -
5-Nucleotidase (dCMP) | dCMP + H2O -> Deoxycytidine + phosphate | cytosol | 3.1.3.5, 3.1.3.89 | ERR2221250.contigs.RAST.CDS.1247 or ERR2221250.contigs.RAST.CDS.903 or ERR2221250.contigs.RAST.CDS.1249 or ERR2221250.contigs.RAST.CDS.1246 | -
Deoxycytidine Deaminase | Deoxycytidine + H2O + H+ -> Deoxyuridine + Ammonium | cytosol | 3.5.4.5 | ERR2221250.contigs.RAST.CDS.2728 | -
5-Nucleotidase (CMP) | CMP + H2O -> Cytidine + phosphate | cytosol | 3.1.3.5, 3.1.3.91 | ERR2221250.contigs.RAST.CDS.1247 or ERR2221250.contigs.RAST.CDS.903 or ERR2221250.contigs.RAST.CDS.1246 or ERR2221250.contigs.RAST.CDS.1249 | -
Cytidine Deaminase | Cytidine + H2O + H+ -> Ammonium + Uridine | cytosol | 3.5.4.5 | ERR2221250.contigs.RAST.CDS.2728 | -
5-Nucleotidase (dTMP) | dTMP + H2O -> phosphate + Thymidine | cytosol | 3.1.3.35, 3.1.3.5, 3.1.3.89 | ERR2221250.contigs.RAST.CDS.1247 or ERR2221250.contigs.RAST.CDS.903 or ERR2221250.contigs.RAST.CDS.1249 or ERR2221250.contigs.RAST.CDS.1246 | -

Genes: ERR2221250.contigs.RAST.CDS.3365, ERR2221250.contigs.RAST.CDS.2728, ERR2221250.contigs.RAST.CDS.2030, ERR2221250.contigs.RAST.CDS.903, ERR2221250.contigs.RAST.CDS.1247, ERR2221250.contigs.RAST.CDS.1246, ERR2221250.contigs.RAST.CDS.1249, ERR2221250.contigs.RAST.CDS.1784, ERR2221250.contigs.RAST.CDS.964, ERR2221250.contigs.RAST.CDS.2473

Subsystem: Pyrimidine catabolism